A KEGG organism pathway
Organism: Eupeodes corollae (Eukaryotes > Animals > Insects > Diptera)
Projected from a reference pathway through KEGG orthologs, so not all of it need apply to this organism.

[Interactions and regulation (reference wiring, genes placed by orthology)]
  129947891 [CUBN]/129948058 [CUBN] binds Amnionless.
  Cyanocobalamin/Methylcobalamin/Cobamide coenzyme binds 129947891 [CUBN]/129948058 [CUBN].

[Genes]
  129947891: cubilin homolog isoform X1 [K14616]
  129948058: cubilin homolog [K14616]
  Amnionless (129949557): protein amnionless [K18259]
  129950946: multidrug resistance-associated protein 1-like [K05665; EC 7.6.2.3]
  129951482: multidrug resistance-associated protein 1-like isoform X1 [K05665; EC 7.6.2.3]
  129952159: multidrug resistance-associated protein 1-like [K05665; EC 7.6.2.3]
  129941648: thiamine transporter 1 [K14610]
  129952319: folate-like transporter 2 [K14610]
  129954131: solute carrier family 52, riboflavin transporter, member 3-B isoform X1 [K14620]
  129938790: solute carrier family 23 member 1 isoform X1 [K14611]
  129952830: proton-coupled folate transporter [K14613]

The pathway described above: Vitamin digestion and absorption - Eupeodes corollae
KEGG pathway ecoe04977
Class: Organismal Systems > Digestive system
